MapMan bin: Cytoskeleton organisation > microfilament network > actin-membrane compartment interaction > NET-type actin-membrane nexus protein families
Species: Glycine max
Database: MapMan bin assignment (MapMan store resource 533)
Identifier: 20.2.5.1
Parent bin: Cytoskeleton organisation > microfilament network > actin-membrane compartment interaction
Child terms with annotated genes: Cytoskeleton organisation > microfilament network > actin-membrane compartment interaction > NET-type actin-membrane nexus protein families > actin-binding protein (NET1) (17); Cytoskeleton organisation > microfilament network > actin-membrane compartment interaction > NET-type actin-membrane nexus protein families > actin-binding protein (NET2) (9); Cytoskeleton organisation > microfilament network > actin-membrane compartment interaction > NET-type actin-membrane nexus protein families > actin-binding protein (NET3) (4); Cytoskeleton organisation > microfilament network > actin-membrane compartment interaction > NET-type actin-membrane nexus protein families > actin-binding protein (NET4) (6)

Cytoskeleton organisation > microfilament network > actin-membrane compartment interaction > NET-type actin-membrane nexus protein families > actin-binding protein (NET1) (17):
glyma.01g232800 glyma.01g232900 glyma.10g110500 glyma.13g048000 glyma.15g186900 glyma.17g171400 glyma.17g184400 glyma.17g193400 glyma.18g156000 LOC100500394 LOC100782563 LOC100787384 LOC100800597 LOC100806987 LOC100810726 LOC100812191 LOC106799223

Cytoskeleton organisation > microfilament network > actin-membrane compartment interaction > NET-type actin-membrane nexus protein families > actin-binding protein (NET2) (9):
glyma.18g147300 LOC100784970 LOC100799426 glyma.12g137200 LOC100816005 LOC100818521 LOC100796838 LOC100787852 LOC100805236

Cytoskeleton organisation > microfilament network > actin-membrane compartment interaction > NET-type actin-membrane nexus protein families > actin-binding protein (NET3) (4):
- LOC100527524 (KIP1 domain-containing protein)
- LOC100783309 (protein NETWORKED 3A)
- LOC100798645 (protein NETWORKED 4B)
- LOC100815707 (protein NETWORKED 3A)

Cytoskeleton organisation > microfilament network > actin-membrane compartment interaction > NET-type actin-membrane nexus protein families > actin-binding protein (NET4) (6):
LOC100820407, LOC100812535, LOC100794056, LOC100816215, LOC100787006, LOC100819525
